Bacterial secretion system - Staphylococcus halotolerans
KEGG pathway stam03070
Organism: Staphylococcus halotolerans (Prokaryotes > Bacteria > Bacilli > Staphylococcus)
Projected from a reference pathway through KEGG orthologs, so not all of it need apply to this organism.
Only part of this genome's gene assignments is listed here.
Class: Environmental Information Processing > Membrane transport

[Genes]
secG (AAB980_005485): preprotein translocase subunit SecG [K03075]
secY (AAB980_013330): preprotein translocase subunit SecY [K03076]
ftsY (AAB980_003605): fused signal recognition particle receptor [K03110]
